A KEGG organism pathway
Organism: Petroclostridium sp. X23 (Prokaryotes > Bacteria > Clostridia > Petroclostridium)
Genes are placed on KEGG's reference pathway by orthology. The organism may not use every step.

Reactions:
trans-3-Chloro-2-propene-1-ol => trans-3-Chloroallyl aldehyde. trans-3-Chloro-2-propene-1-ol + NAD+ <=> trans-3-Chloroallyl aldehyde + NADH + H+ (R05233, EC 1.1.1.1). Catalysed by S-(hydroxymethyl)glutathione dehydrogenase / alcohol dehydrogenase: QKW49_03785; acetaldehyde dehydrogenase / alcohol dehydrogenase: adhE (QKW49_00595), adhE (QKW49_08505), adhE (QKW49_16110).
cis-3-Chloro-2-propene-1-ol => cis-3-Chloroallyl aldehyde. cis-3-Chloro-2-propene-1-ol + NAD+ <=> cis-3-Chloroallyl aldehyde + NADH + H+ (R05234, EC 1.1.1.1). Catalysed by S-(hydroxymethyl)glutathione dehydrogenase / alcohol dehydrogenase: QKW49_03785; acetaldehyde dehydrogenase / alcohol dehydrogenase: adhE.
Acetylene => Ethylene. Acetylene + Reduced ferredoxin + 2 H+ + ATP + H2O <=> Ethylene + Oxidized ferredoxin + ADP + Orthophosphate (R05496, EC 1.18.6.1). Catalysed by nitrogenase molybdenum-iron protein alpha chain: nifD (QKW49_14015); nitrogenase iron protein NifH: nifH (QKW49_14030), QKW49_23510; nitrogenase molybdenum-iron protein beta chain: nifK (QKW49_14010).

The pathway described above: Chloroalkane and chloroalkene degradation - Petroclostridium sp. X23
KEGG pathway petr00625
Class: Metabolism > Xenobiotics biodegradation and metabolism
